Organism: Allium sativum
Source: MapMan bin assignment (PLAZA 5.0)

Subgroup 1 (14):
Asa7G02001, Asa7G02144, Asa7G02010, Asa7G02007, Asa5G05389, Asa1G02724, Asa7G02203, Asa8G06162, Asa6G01932, Asa7G05634, Asa7G04076, Asa7G03955, Asa8G04081, Asa7G05786

Subgroup 2 (4):
Asa1G00728, Asa4G01775, Asa3G03298, Asa3G00384

Subgroup 3 (4):
Asa0G00816, Asa6G03928, Asa7G01955, Asa7G02902

Subgroup 4 (3):
Asa4G05966, Asa5G03947, Asa6G05648

Subgroup 5 (1):
Asa6G01734

Subgroup 6 (1):
Asa7G06549

MapMan bin: Protein homeostasis > proteolysis > serine-type peptidase activities > S8-class protease (subtilisin) families
Identifier: 19.4.2.1
Parent bin: Protein homeostasis > proteolysis > serine-type peptidase activities
Child terms with annotated genes: Protein homeostasis > proteolysis > serine-type peptidase activities > S8-class protease (subtilisin) families > protease (SBT1) (14); Protein homeostasis > proteolysis > serine-type peptidase activities > S8-class protease (subtilisin) families > protease (SBT2) (4); Protein homeostasis > proteolysis > serine-type peptidase activities > S8-class protease (subtilisin) families > protease (SBT4) (4); Protein homeostasis > proteolysis > serine-type peptidase activities > S8-class protease (subtilisin) families > protease (SBT5) (3); Protein homeostasis > proteolysis > serine-type peptidase activities > S8-class protease (subtilisin) families > protease (SBT6.1) (1); Protein homeostasis > proteolysis > serine-type peptidase activities > S8-class protease (subtilisin) families > protease (SBT6.2) (1)
